# RNA processing > pre-mRNA splicing > U2-type-intron-specific major spliceosome > U4/U6 small nuclear ribonucleoprotein particle (snRNP) > protein factor (NHP2L1/SNU13)

Organism: Olea europaea
Source: MapMan bin assignment (PLAZA 5.0)

Genes assigned to this bin (4):
- Oeu013159.1
- Oeu030553.1
- Oeu001837.1
- Oeu006090.1

Identifier: 16.2.1.3.4
Parent bin: RNA processing > pre-mRNA splicing > U2-type-intron-specific major spliceosome > U4/U6 small nuclear ribonucleoprotein particle (snRNP)
